Tryptophan metabolism - Listeria ivanovii subsp. ivanovii PAM 55
KEGG pathway liv00380
Organism: Listeria ivanovii subsp. ivanovii PAM 55 (Prokaryotes > Bacteria > Bacilli > Listeria)
Genes are placed on KEGG's reference pathway by orthology. The organism may not use every step.
Class: Metabolism > Amino acid metabolism

## Reactions
- 3-Hydroxyanthranilate => Cinnavalininate. 2 3-Hydroxyanthranilate + 4 Oxygen <=> Cinnavalininate + 2 Superoxide + 2 Hydrogen peroxide + 2 H+ (R02670, EC 1.11.1.6). Catalysed by catalase: kat (LIV_2729).
- (Indol-3-yl)acetamide => Indole-3-acetate. (Indol-3-yl)acetamide + H2O <=> Indole-3-acetate + Ammonia (R03096, EC 3.5.1.4). Catalysed by amidase: LIV_0348, LIV_2514.
- 2-Oxoadipate => Glutaryl-CoA. 2-Oxoadipate + CoA + NAD+ <=> Glutaryl-CoA + CO2 + NADH + H+ (R01933, EC 1.2.1.-). Catalysed by dihydrolipoyl dehydrogenase: PdhD (LIV_1000), LIV_1322.
- Acetoacetyl-CoA => Acetyl-CoA. 2 Acetyl-CoA <=> CoA + Acetoacetyl-CoA (R00238, EC 2.3.1.9). Catalysed by acetyl-CoA C-acetyltransferase: LIV_1373.
